Pathway: Fatty acid degradation - Dermatophagoides farinae (American house dust mite)
KEGG pathway dfr00071
Organism: Dermatophagoides farinae (American house dust mite) (Eukaryotes > Animals > other Arthropods > Chelicerates)
The steps and any description are KEGG's general ones. This genome's genes are matched to them by orthology.
Only part of this genome's gene assignments is listed here.
Class: Metabolism > Lipid metabolism

## beta-Oxidation (module M00087, complete in this genome)
Step 1: Palmitoyl-CoA => trans-Hexadec-2-enoyl-CoA. Palmitoyl-CoA + FAD <=> trans-Hexadec-2-enoyl-CoA + FADH2 (R01279, EC 1.3.3.6, 1.3.8.7, 1.3.8.9). Catalysed by acyl-CoA oxidase: 124499604; acyl-CoA dehydrogenase: 124493952, 124499607; very long chain acyl-CoA dehydrogenase: Acadvl (124496042).
Step 2: trans-Hexadec-2-enoyl-CoA <=> (S)-3-Hydroxyhexadecanoyl-CoA. (S)-3-Hydroxyhexadecanoyl-CoA <=> trans-Hexadec-2-enoyl-CoA + H2O (R04738, EC 4.2.1.17). Catalysed by enoyl-CoA hydratase: Echs1 (124495807); enoyl-CoA hydratase / long-chain 3-hydroxyacyl-CoA dehydrogenase: Mtpalpha (124495829).
Step 3: (S)-3-Hydroxyhexadecanoyl-CoA <=> 3-Oxopalmitoyl-CoA. (S)-3-Hydroxyhexadecanoyl-CoA + NAD+ <=> 3-Oxopalmitoyl-CoA + NADH + H+ (R04737, EC 1.1.1.211, 1.1.1.35). Catalysed by 3-hydroxyacyl-CoA dehydrogenase: 124490766, 124490767; enoyl-CoA hydratase / long-chain 3-hydroxyacyl-CoA dehydrogenase: Mtpalpha.
Step 4: 3-Oxopalmitoyl-CoA <=> Tetradecanoyl-CoA + Acetyl-CoA. Tetradecanoyl-CoA + Acetyl-CoA <=> CoA + 3-Oxopalmitoyl-CoA (R03991, EC 2.3.1.16). Catalysed by acetyl-CoA acyltransferase 2: yip2 (124495759); acetyl-CoA acyltransferase: Mtpbeta (124496043).
Step 5: Tetradecanoyl-CoA => trans-Tetradec-2-enoyl-CoA. Tetradecanoyl-CoA + FAD <=> trans-Tetradec-2-enoyl-CoA + FADH2 (R03990, EC 1.3.3.6, 1.3.8.7, 1.3.8.9). Catalysed by acyl-CoA oxidase: 124499604; acyl-CoA dehydrogenase: 124493952, 124499607; very long chain acyl-CoA dehydrogenase: Acadvl.
Step 6: trans-Tetradec-2-enoyl-CoA <=> (S)-3-Hydroxytetradecanoyl-CoA. (S)-3-Hydroxytetradecanoyl-CoA <=> trans-Tetradec-2-enoyl-CoA + H2O (R04740, EC 4.2.1.17). Catalysed by enoyl-CoA hydratase: Echs1; enoyl-CoA hydratase / long-chain 3-hydroxyacyl-CoA dehydrogenase: Mtpalpha.
Step 7: (S)-3-Hydroxytetradecanoyl-CoA <=> 3-Oxotetradecanoyl-CoA. (S)-3-Hydroxytetradecanoyl-CoA + NAD+ <=> 3-Oxotetradecanoyl-CoA + NADH (R04739, EC 1.1.1.211, 1.1.1.35). Catalysed by 3-hydroxyacyl-CoA dehydrogenase: 124490766, 124490767; enoyl-CoA hydratase / long-chain 3-hydroxyacyl-CoA dehydrogenase: Mtpalpha.
Step 8: 3-Oxotetradecanoyl-CoA <=> Lauroyl-CoA + Acetyl-CoA. Lauroyl-CoA + Acetyl-CoA <=> CoA + 3-Oxotetradecanoyl-CoA (R03858, EC 2.3.1.16). Catalysed by acetyl-CoA acyltransferase 2: yip2; acetyl-CoA acyltransferase: Mtpbeta.
Step 9: Lauroyl-CoA => 2-trans-Dodecenoyl-CoA. Lauroyl-CoA + FAD <=> 2-trans-Dodecenoyl-CoA + FADH2 (R03857, EC 1.3.3.6, 1.3.8.7). Catalysed by acyl-CoA oxidase: 124499604; acyl-CoA dehydrogenase: 124493952, 124499607.
Step 10: 2-trans-Dodecenoyl-CoA <=> (S)-3-Hydroxydodecanoyl-CoA. (S)-3-Hydroxydodecanoyl-CoA <=> 2-trans-Dodecenoyl-CoA + H2O (R04170, EC 4.2.1.17). Catalysed by enoyl-CoA hydratase: Echs1; enoyl-CoA hydratase / long-chain 3-hydroxyacyl-CoA dehydrogenase: Mtpalpha.
Step 11: (S)-3-Hydroxydodecanoyl-CoA <=> 3-Oxododecanoyl-CoA. (S)-3-Hydroxydodecanoyl-CoA + NAD+ <=> 3-Oxododecanoyl-CoA + NADH + H+ (R04741, EC 1.1.1.211, 1.1.1.35). Catalysed by 3-hydroxyacyl-CoA dehydrogenase: 124490766, 124490767; enoyl-CoA hydratase / long-chain 3-hydroxyacyl-CoA dehydrogenase: Mtpalpha.
Step 12: 3-Oxododecanoyl-CoA <=> Decanoyl-CoA + Acetyl-CoA. Decanoyl-CoA + Acetyl-CoA <=> CoA + 3-Oxododecanoyl-CoA (R04742, EC 2.3.1.16). Catalysed by acetyl-CoA acyltransferase 2: yip2; acetyl-CoA acyltransferase: Mtpbeta.
Step 13: Decanoyl-CoA => trans-Dec-2-enoyl-CoA. Decanoyl-CoA + FAD <=> trans-Dec-2-enoyl-CoA + FADH2 (R04754, EC 1.3.3.6, 1.3.8.7). Catalysed by acyl-CoA oxidase: 124499604; acyl-CoA dehydrogenase: 124493952, 124499607.
Step 14: trans-Dec-2-enoyl-CoA <=> (S)-Hydroxydecanoyl-CoA. (S)-Hydroxydecanoyl-CoA <=> trans-Dec-2-enoyl-CoA + H2O (R04744, EC 4.2.1.17). Catalysed by enoyl-CoA hydratase: Echs1; enoyl-CoA hydratase / long-chain 3-hydroxyacyl-CoA dehydrogenase: Mtpalpha.
Step 15: (S)-Hydroxydecanoyl-CoA <=> 3-Oxodecanoyl-CoA. (S)-Hydroxydecanoyl-CoA + NAD+ <=> 3-Oxodecanoyl-CoA + NADH + H+ (R04743, EC 1.1.1.211, 1.1.1.35). Catalysed by 3-hydroxyacyl-CoA dehydrogenase: 124490766, 124490767; enoyl-CoA hydratase / long-chain 3-hydroxyacyl-CoA dehydrogenase: Mtpalpha.
Step 16: 3-Oxodecanoyl-CoA <=> Octanoyl-CoA + Acetyl-CoA. Octanoyl-CoA + Acetyl-CoA <=> CoA + 3-Oxodecanoyl-CoA (R03778, EC 2.3.1.16). Catalysed by acetyl-CoA acyltransferase 2: yip2; acetyl-CoA acyltransferase: Mtpbeta.
Step 17: Octanoyl-CoA => trans-Oct-2-enoyl-CoA. Octanoyl-CoA + FAD <=> trans-Oct-2-enoyl-CoA + FADH2 (R03777, EC 1.3.3.6, 1.3.8.7). Catalysed by acyl-CoA oxidase: 124499604; acyl-CoA dehydrogenase: 124493952, 124499607.
Step 18: trans-Oct-2-enoyl-CoA <=> (S)-3-Hydroxyoctanoyl-CoA. (S)-3-Hydroxyoctanoyl-CoA <=> trans-Oct-2-enoyl-CoA + H2O (R04746, EC 4.2.1.17). Catalysed by enoyl-CoA hydratase: Echs1; enoyl-CoA hydratase / long-chain 3-hydroxyacyl-CoA dehydrogenase: Mtpalpha.
Step 19: (S)-3-Hydroxyoctanoyl-CoA <=> 3-Oxooctanoyl-CoA. (S)-3-Hydroxyoctanoyl-CoA + NAD+ <=> 3-Oxooctanoyl-CoA + NADH + H+ (R04745, EC 1.1.1.211, 1.1.1.35). Catalysed by 3-hydroxyacyl-CoA dehydrogenase: 124490766, 124490767; enoyl-CoA hydratase / long-chain 3-hydroxyacyl-CoA dehydrogenase: Mtpalpha.
Step 20: 3-Oxooctanoyl-CoA <=> Hexanoyl-CoA + Acetyl-CoA. Hexanoyl-CoA + Acetyl-CoA <=> CoA + 3-Oxooctanoyl-CoA (R04747, EC 2.3.1.16). Catalysed by acetyl-CoA acyltransferase 2: yip2; acetyl-CoA acyltransferase: Mtpbeta.
Step 21: Hexanoyl-CoA => trans-Hex-2-enoyl-CoA. Hexanoyl-CoA + FAD <=> trans-Hex-2-enoyl-CoA + FADH2 (R04751, EC 1.3.3.6, 1.3.8.5, 1.3.8.7). Catalysed by acyl-CoA oxidase: 124499604; acyl-CoA dehydrogenase: 124493952, 124499607; short-chain 2-methylacyl-CoA dehydrogenase: 124492942.
Step 22: trans-Hex-2-enoyl-CoA <=> (S)-Hydroxyhexanoyl-CoA. (S)-Hydroxyhexanoyl-CoA <=> trans-Hex-2-enoyl-CoA + H2O (R04749, EC 4.2.1.17). Catalysed by enoyl-CoA hydratase: Echs1; enoyl-CoA hydratase / long-chain 3-hydroxyacyl-CoA dehydrogenase: Mtpalpha.
Step 23: (S)-Hydroxyhexanoyl-CoA <=> 3-Oxohexanoyl-CoA. (S)-Hydroxyhexanoyl-CoA + NAD+ <=> 3-Oxohexanoyl-CoA + NADH + H+ (R04748, EC 1.1.1.211, 1.1.1.35). Catalysed by 3-hydroxyacyl-CoA dehydrogenase: 124490766, 124490767; enoyl-CoA hydratase / long-chain 3-hydroxyacyl-CoA dehydrogenase: Mtpalpha.
Step 24: 3-Oxohexanoyl-CoA <=> Butanoyl-CoA + Acetyl-CoA. Acetyl-CoA + Butanoyl-CoA <=> CoA + 3-Oxohexanoyl-CoA (R01177, EC 2.3.1.16, 2.3.1.9). Catalysed by acetyl-CoA C-acetyltransferase: 124494720, 124495540, 124496590; acetyl-CoA acyltransferase 2: yip2; acetyl-CoA acyltransferase: Mtpbeta.
Step 25: Butanoyl-CoA => Crotonoyl-CoA. Butanoyl-CoA + FAD <=> FADH2 + Crotonoyl-CoA (R01175, EC 1.3.3.6, 1.3.8.7). Catalysed by acyl-CoA oxidase: 124499604; acyl-CoA dehydrogenase: 124493952, 124499607; short-chain 2-methylacyl-CoA dehydrogenase: 124492942.
Step 26: Crotonoyl-CoA <=> (S)-3-Hydroxybutanoyl-CoA. (S)-3-Hydroxybutanoyl-CoA <=> Crotonoyl-CoA + H2O (R03026, EC 4.2.1.17). Catalysed by enoyl-CoA hydratase: Echs1; enoyl-CoA hydratase / long-chain 3-hydroxyacyl-CoA dehydrogenase: Mtpalpha.
Step 27: (S)-3-Hydroxybutanoyl-CoA <=> Acetoacetyl-CoA. (S)-3-Hydroxybutanoyl-CoA + NAD+ <=> Acetoacetyl-CoA + NADH + H+ (R01975, EC 1.1.1.35). Catalysed by 3-hydroxyacyl-CoA dehydrogenase: 124490766, 124490767.
Step 28: Acetoacetyl-CoA <=> Acetyl-CoA. 2 Acetyl-CoA <=> CoA + Acetoacetyl-CoA (R00238, EC 2.3.1.16, 2.3.1.9). Catalysed by acetyl-CoA C-acetyltransferase: 124494720, 124495540, 124496590; acetyl-CoA acyltransferase 2: yip2; acetyl-CoA acyltransferase: Mtpbeta.

## Further reactions
Hexadecanoic acid <=> Palmitoyl-CoA. ATP + Hexadecanoic acid + CoA <=> AMP + Palmitoyl-CoA + Diphosphate (R01280, EC 6.2.1.3). Catalysed by long-chain-fatty-acid---CoA ligase: 124490456, 124490690, 124490822, 124490849, 124491298, 124492932, 124493867, 124494748, 124495084, 124495921, 124495975, 124497420, 124498305, 124498306, 124498308, 124498593, 124499107, 124499586.
Glutaryl-CoA => Crotonoyl-CoA. Glutaryl-CoA + FAD <=> FADH2 + Crotonoyl-CoA + CO2 (R02487, EC 1.3.8.6). Catalysed by glutaryl-CoA dehydrogenase: 124490785.
cis,cis-3,6-Dodecadienoyl-CoA <=> trans,cis-Lauro-2,6-dienoyl-CoA (R04756, EC 5.3.3.8). Catalysed by Delta3-Delta2-enoyl-CoA isomerase: 124491637, 124496607.
Primary alcohol <=> Aldehyde. Primary alcohol + NAD+ <=> Aldehyde + NADH + H+ (R00623, EC 1.1.1.1). Catalysed by S-(hydroxymethyl)glutathione dehydrogenase / alcohol dehydrogenase: Fdh (124489777), 124498502; alcohol dehydrogenase 1/7: 124498503, 124498575, 142597379.
Aldehyde <=> Fatty acid. Aldehyde + NAD+ + H2O <=> Fatty acid + NADH + H+ (R00631, EC 1.2.1.3). Catalysed by aldehyde dehydrogenase (NAD+): 124492962, 124497378, 124497727; aldehyde dehydrogenase family 7 member A1: Aldh7A1 (124490216).

## Modules complete in this genome
beta-Oxidation, acyl-CoA synthesis (M00086)
beta-Oxidation (M00087)
